MapMan bin: Cell cycle organisation > mitosis and meiosis > sister chromatid separation > cohesin establishment > N-acetyltransferase cohesin cofactor (CTF7)
Species: Calamus simplicifolius
Database: MapMan bin assignment (PLAZA 5.0)
Identifier: 13.3.4.3.3
Parent bin: Cell cycle organisation > mitosis and meiosis > sister chromatid separation > cohesin establishment

Genes assigned to this bin (2):
- CALSI_Maker00008418
- CALSI_Maker00017461
